Reactions with no subsystem in Bibersteinia trehalosi USDA ARS USMARC 192
Subsystem of EMBL GEMs Bibersteinia trehalosi USDA ARS USMARC 192, a genome-scale metabolic model of Bibersteinia trehalosi USDA ARS USMARC 192. It holds 17 reactions and 9 genes.

1. Alcohol dehydrogenase (ethanol, NADP), EC 1.1.1.71
   Acetaldehyde + H+ + NADPH → Ethanol + NADP+  (cytosol)
   Genes: WP_015432439.1

2. 4 carboxymuconolactone decarboxylase, EC 4.1.1.44
   4-Carboxymuconolactone → CO2 + H+ + 5-Oxo-4,5-dihydrofuran-2-acetate  (cytosol)
   Genes: WP_015431478.1

3. Flavodoxin reductase (NADPH), EC 1.19.1.1, 1.19.1.
   H+ + NADPH + Flavodoxin (oxidized) - obsolete → NADP+ + Flavodoxin (reduced) - obsolete  (cytosol)

4. Glutaredoxin reductase, EC 1.8.4.2
   Glutaredoxin (oxidized) + 2 Reduced glutathione → Glutaredoxin (reduced) + Oxidized glutathione  (cytosol)
   Genes: WP_015431937.1 or WP_015432153.1 or WP_015432749.1

5. SCYSSL
   2 Reduced glutathione + S-Sulfo-L-cysteine ⇌ L-Cysteine + Oxidized glutathione + H+ + Sulfite  (cytosol)

6. O succinylhomoserine lyase  L cysteine
   L-Cysteine + O-Succinyl-L-homoserine → H+ + Succinate + L Cystathionine  (cytosol)
   Genes: WP_025267000.1

7. Cystathionine g lyase
   H2O + L Cystathionine → 2-Oxobutanoate + L-Cysteine + Ammonium  (cytosol)

8. Biomass reaction
   0.000215957 10-Formyltetrahydrofolate + 0.497466 L-Alanine + 0.000215957 S-Adenosyl-L-methionine + 0.286451 L-Arginine + 0.233442 L-Asparagine + 0.233442 L-Aspartate + 52.4155 ATP + 0.00504062 Calcium + 0.00504062 Chloride + 0.000557809 CoA + 9.68419e-05 Co2+ + 0.129292 CTP + 0.000686609 Cu2+ + 0.0886878 L-Cysteine + 0.0253397 DATP + 0.0261638 DCTP + 0.0261638 DGTP + 0.0253397 DTTP + 0.000215957 FAD + 0.00650293 Fe2+ + 0.00756142 Fe3+ + 0.254849 L-Glutamine + 0.254849 L-Glutamate + 0.59329 Glycine + 0.208303 GTP + 47.0666 H2O + 0.0917461 L-Histidine + 0.281354 L-Isoleucine + 0.189029 Potassium + 0.436303 L-Leucine + 0.332324 L-Lysine + 0.148832 L-Methionine + 0.00840103 Magnesium + 0.000215957 5,10-Methylenetetrahydrofolate + 0.000669178 Mn2+ + 9.68419e-05 Menaquinol 8 + 0.00177318 NAD+ + 0.000432883 NADP+ + 0.179414 L-Phenylalanine + 0.214074 L-Proline + 0.000215957 Pyridoxal 5'-phosphate + 0.000215957 Riboflavin + 0.208977 L-Serine + 0.004201 Sulfate + 0.000215957 5,6,7,8-Tetrahydrofolate + 0.000215957 Thiamine diphosphate + 0.245675 L-Threonine + 0.0550478 L-Tryptophan + 0.133541 L-Tyrosine + 0.0968419 Undecaprenyl-diphospho-N-acetylmuramoyl-(N-acetylglucosamine)-L-ala-D-glu-meso-2,6-diaminopimeloyl-D-ala-D-ala + 0.139553 UTP + 0.409798 L-Valine + 0.000330231 Zinc → 52.2462 ADP + 52.2462 H+ + 52.242 Phosphate + 0.749462 Diphosphate  (cytosol)

9. 2-hydroxyhepta-2,4-diene-1,7-dioate isomerase
   2-Hydroxyhepta-2-4-dienedioate ⇌ 2-Oxohept-3-ene-1,7-dioate  (cytosol)

10. IMP cyclohydrolase, EC 3.5.4.10
   5-Formamido-1-(5-phospho-D-ribosyl)imidazole-4-carboxamide → H2O + IMP  (cytosol)
   Genes: WP_015432525.1

11. Acetohydroxy acid isomeroreductase, EC 1.1.1.86
   (S)-2-Acetolactate + H+ + NADPH → (R)-2,3-Dihydroxy-3-methylbutanoate + NADP+  (cytosol)
   Genes: WP_015433571.1

12. 3-ketoacyl-CoA thiolase, EC 2.3.1.9
   3-Oxohexanoyl-CoA + CoA → Acetyl-CoA + Butanoyl-CoA  (cytosol)
   Genes: WP_015432366.1

13. 3-ketoacyl-CoA thiolase, EC 2.3.1.9
   3-Oxooctanoyl-CoA + CoA → Acetyl-CoA + Hexanoyl-CoA (n-C6:0CoA)  (cytosol)
   Genes: WP_015432366.1

14. 3-ketoacyl-CoA thiolase, EC 2.3.1.9
   3-Oxodecanoyl-CoA + CoA → Acetyl-CoA + Octanoyl-CoA (n-C8:0CoA)  (cytosol)
   Genes: WP_015432366.1

15. 3-ketoacyl-CoA thiolase, EC 2.3.1.9
   3-Oxododecanoyl-CoA + CoA → Acetyl-CoA + Decanoyl-CoA (n-C10:0CoA)  (cytosol)
   Genes: WP_015432366.1

16. 3-ketoacyl-CoA thiolase, EC 2.3.1.9
   3-Oxotetradecanoyl-CoA + CoA → Acetyl-CoA + Dodecanoyl-CoA (n-C12:0CoA)  (cytosol)
   Genes: WP_015432366.1

17. 3-ketoacyl-CoA thiolase, EC 2.3.1.9
   3-Oxohexadecanoyl-CoA + CoA → Acetyl-CoA + Tetradecanoyl-CoA (n-C14:0CoA)  (cytosol)
   Genes: WP_015432366.1

Genes: WP_015432439.1, WP_015431478.1, WP_015431937.1, WP_015432153.1, WP_015432749.1, WP_015432525.1, WP_015433571.1, WP_015432366.1, WP_025267000.1